Organism: Oryza sativa Japonica Group
Source: MapMan bin assignment (MapMan store resource 541)

Genes assigned to this bin (1):
- LOC4349290 (carotene epsilon-monooxygenase, chloroplastic)

MapMan bin: Secondary metabolism > terpenoids > carotenoid biosynthesis > xanthophylls > carotenoid hydroxylase activities > carotenoid epsilon-ring hydroxylase (LUT1)
Identifier: 9.1.6.2.1.3
Parent bin: Secondary metabolism > terpenoids > carotenoid biosynthesis > xanthophylls > carotenoid hydroxylase activities
